Organism: Turneriella parva DSM 21527. Proteins placed by automatic annotation (unreviewed entries).

Member: glycine hydroxymethyltransferase (EC 2.1.2.1). Genes: glyA (Turpa_3190, I4B972)
  (6R)-5,10-methylene-5,6,7,8-tetrahydrofolate + glycine + H2O = (6S)-5,6,7,8-tetrahydrofolate + L-serine [RHEA:15481]
Member: methylenetetrahydrofolate reductase (NADH) (EC 1.5.1.54); methylenetetrahydrofolate reductase [NAD(P)H] (EC 1.5.1.20). Genes: Turpa_2321 (I4B6Q8)
  (6S)-5-methyl-5,6,7,8-tetrahydrofolate + NAD(+) = (6R)-5,10-methylene-5,6,7,8-tetrahydrofolate + NADH + H(+) [RHEA:19821]
Member: formate--tetrahydrofolate ligase (EC 6.3.4.3). Genes: fhs (Turpa_1979, I4B5R9)
  (6S)-5,6,7,8-tetrahydrofolate + formate + ATP = (6R)-10-formyltetrahydrofolate + ADP + phosphate [RHEA:20221]
Member: methylenetetrahydrofolate dehydrogenase (NADP(+)) (EC 1.5.1.5); methenyltetrahydrofolate cyclohydrolase (EC 3.5.4.9). Genes: folD (Turpa_2833, I4B865)
  (6R)-5,10-methylene-5,6,7,8-tetrahydrofolate + NADP(+) = (6R)-5,10-methenyltetrahydrofolate + NADPH [RHEA:22812]
  (6R)-5,10-methenyltetrahydrofolate + H2O = (6R)-10-formyltetrahydrofolate + H(+) [RHEA:23700]

Pathway: tetrahydrofolate interconversion (one-carbon metabolism) in Turneriella parva DSM 21527.
